Pathway: Arginine biosynthesis - Acidothermus cellulolyticus
KEGG pathway ace00220
Organism: Acidothermus cellulolyticus (Prokaryotes > Bacteria > Actinomycetota > Acidothermus)
Derived from the reference map by orthology, which does not show that the pathway is active here.
Class: Metabolism > Amino acid metabolism

## Ornithine-ammonia cycle (module M00978, complete in this genome)
1) Ammonia => L-Glutamine. ATP + L-Glutamate + Ammonia <=> ADP + Orthophosphate + L-Glutamine (R00253, EC 6.3.1.2). Catalysed by glutamine synthetase: Acel_0919, Acel_0923, Acel_1096, Acel_1851.
2) L-Glutamine => Carbamoyl phosphate. 2 ATP + L-Glutamine + HCO3- + H2O <=> 2 ADP + Orthophosphate + L-Glutamate + Carbamoyl phosphate (R00575, EC 6.3.5.5). Catalysed by carbamoyl-phosphate synthase large subunit: Acel_0637, Acel_1298; carbamoyl-phosphate synthase small subunit: Acel_1299.
3) Carbamoyl phosphate => L-Citrulline. Carbamoyl phosphate + L-Ornithine <=> Orthophosphate + L-Citrulline (R01398, EC 2.1.3.3). Catalysed by ornithine carbamoyltransferase: Acel_1259.
4) L-Citrulline => N-(L-Arginino)succinate. ATP + L-Citrulline + L-Aspartate <=> AMP + Diphosphate + N-(L-Arginino)succinate (R01954, EC 6.3.4.5). Catalysed by argininosuccinate synthase: Acel_1257.
5) N-(L-Arginino)succinate => L-Arginine. N-(L-Arginino)succinate <=> Fumarate + L-Arginine (R01086, EC 4.3.2.1). Catalysed by argininosuccinate lyase: Acel_1256.
6) L-Arginine => CO2 + Ammonia. L-Arginine + 2 H2O <=> L-Ornithine + CO2 + 2 Ammonia (R13308, EC 3.5.3.27). Catalysed by arginine dihydrolase: Acel_0453.

## Ornithine biosynthesis, glutamate => ornithine (module M00028, complete in this genome)
1) L-Glutamate => N-Acetyl-L-glutamate. Acetyl-CoA + L-Glutamate <=> CoA + N-Acetyl-L-glutamate (R00259, EC 2.3.1.1). Catalysed by amino-acid N-acetyltransferase: Acel_0217; glutamate N-acetyltransferase / amino-acid N-acetyltransferase: Acel_1262; N-acetylglutamate synthase: Acel_1857.
2) N-Acetyl-L-glutamate => N-Acetyl-L-glutamate 5-phosphate. ATP + N-Acetyl-L-glutamate <=> ADP + N-Acetyl-L-glutamate 5-phosphate (R02649, EC 2.7.2.8). Catalysed by acetylglutamate kinase: Acel_1261.
3) N-Acetyl-L-glutamate 5-phosphate => N-Acetyl-L-glutamate 5-semialdehyde. N-Acetyl-L-glutamate 5-semialdehyde + Orthophosphate + NADP+ <=> N-Acetyl-L-glutamate 5-phosphate + NADPH + H+ (R03443, EC 1.2.1.38). Catalysed by N-acetyl-gamma-glutamyl-phosphate reductase: Acel_1263.
4) N-Acetyl-L-glutamate 5-semialdehyde => N-Acetylornithine. N-Acetylornithine + 2-Oxoglutarate <=> N-Acetyl-L-glutamate 5-semialdehyde + L-Glutamate (R02283, EC 2.6.1.11). Catalysed by acetylornithine/N-succinyldiaminopimelate aminotransferase: Acel_1260.
5) N-Acetylornithine <=> L-Ornithine. N-Acetylornithine + L-Glutamate <=> L-Ornithine + N-Acetyl-L-glutamate (R02282, EC 2.3.1.35). Catalysed by glutamate N-acetyltransferase / amino-acid N-acetyltransferase: Acel_1262.

## Further reactions
* L-Glutamate <=> Ammonia. L-Glutamate + NAD+ + H2O <=> 2-Oxoglutarate + Ammonia + NADH + H+ (R00243, EC 1.4.1.2). Catalysed by glutamate dehydrogenase: Acel_1749.
* L-Glutamine => Ammonia. L-Glutamine + H2O <=> L-Glutamate + Ammonia (R00256, EC 3.5.1.2, 6.3.5.5). Catalysed by carbamoyl-phosphate synthase large subunit: Acel_0637, Acel_1298; carbamoyl-phosphate synthase small subunit: Acel_1299; phosphoribosylformylglycinamidine synthase subunit PurQ / glutaminase: Acel_2075.
* 2-Oxoglutarate => L-Glutamate. L-Aspartate + 2-Oxoglutarate <=> Oxaloacetate + L-Glutamate (R00355, EC 2.6.1.1). Catalysed by aspartate aminotransferase: Acel_0292.

## Modules complete in this genome
* Ornithine biosynthesis, glutamate => ornithine (M00028)
* Arginine biosynthesis, ornithine => arginine (M00844)
* Ornithine-ammonia cycle (M00978)
